AGORA2 Streptococcus parauberis KRS 02109: Fatty acid biosynthesis
Organism: Streptococcus parauberis KRS 02109
3 reactions and 4 genes.

1. 3-Hydroxy-OPC4-CoA :NAD+ Oxidoreductase (HOPC4OR)
   3-Hydroxy-OPC4-CoA + Nicotinamide adenine dinucleotide <-> 3-Oxo-OPC4-CoA + proton + Nicotinamide adenine dinucleotide - reduced  (cytosol)
   Genes: SPJ2_RS09800 or SPJ2_RS04655 or SPJ2_RS09815 or WP_003107198.1

2. 3-Hydroxy-OPC6-CoA:NAD+ Oxidoreductase (HOPC6OR)
   3-Hydroxy-OPC6-CoA + Nicotinamide adenine dinucleotide <-> 3-Oxo-OPC6-CoA + proton + Nicotinamide adenine dinucleotide - reduced  (cytosol)
   Genes: SPJ2_RS09800 or WP_003107198.1 or SPJ2_RS09815 or SPJ2_RS04655

3. 3-Hydroxy-OPC8-CoA:NAD+ Oxidoreductase (HOPC8OR)
   3-Hydroxy-OPC8-CoA + Nicotinamide adenine dinucleotide <-> 3-Oxo-OPC8-CoA + proton + Nicotinamide adenine dinucleotide - reduced  (cytosol)
   Genes: SPJ2_RS09800 or WP_003107198.1 or SPJ2_RS09815 or SPJ2_RS04655

Genes: SPJ2_RS09800, SPJ2_RS04655, SPJ2_RS09815, WP_003107198.1